Ribosome 30S subunit in Vibrio anguillarum M3

Genome GCF_000462975.1 (Gammaproteobacteria); 21 of 21 orthologous groups present.

- RpsA, Ribosomal protein S1 (COG0539): N175_RS09665 (WP_013857179.1, 556 aa)
- RpsB, Ribosomal protein S2 (COG0052): N175_RS04525 (WP_013856204.1, 243 aa)
- RpsC, Ribosomal protein S3 (COG0092): N175_RS02935 (WP_010318764.1, 232 aa)
- RpsD, Ribosomal protein S4 or related protein (COG0522): N175_RS03025 (WP_013855928.1, 206 aa)
- RpsE, Ribosomal protein S5 (COG0098): N175_RS02990 (WP_010318775.1, 166 aa)
- RpsF, Ribosomal protein S6 (COG0360): N175_RS13710 (WP_013857919.1, 122 aa)
- RpsG, Ribosomal protein S7 (COG0049): N175_RS13725 (WP_013857921.1, 156 aa)
- RpsH, Ribosomal protein S8 (COG0096): N175_RS02975 (WP_010318772.1, 130 aa)
- RpsI, Ribosomal protein S9 (COG0103): N175_RS03810 (WP_010318040.1, 130 aa)
- RpsJ, Ribosomal protein S10 (COG0051): N175_RS02900 (WP_001181007.1, 103 aa)
- RpsK, Ribosomal protein S11 (COG0100): N175_RS03020 (WP_001118870.1, 129 aa)
- RpsL, Ribosomal protein S12 (COG0048): N175_RS13730 (WP_010318930.1, 124 aa)
- RpsM, Ribosomal protein S13 (COG0099): N175_RS03015 (WP_010318779.1, 118 aa)
- RpsN, Ribosomal protein S14 (COG0199): N175_RS02970 (WP_010318771.1, 101 aa)
- RpsO, Ribosomal protein S15P/S13E (COG0184): N175_RS11975 (WP_010318921.1, 89 aa)
- RpsP, Ribosomal protein S16 (COG0228): N175_RS12400 (WP_010319522.1, 82 aa)
- RpsQ, Ribosomal protein S17 (COG0186): N175_RS02950 (WP_013855925.1, 84 aa)
- RpsR, Ribosomal protein S18 (COG0238): N175_RS13700 (WP_000090472.1, 75 aa)
- RpsS, Ribosomal protein S19 (COG0185): N175_RS02925 (WP_010318762.1, 92 aa)
- RpsT, Ribosomal protein S20 (COG0268): N175_RS11685 (WP_026027444.1, 86 aa)
- RpsU, Ribosomal protein S21 (COG0828): N175_RS12625 (WP_004396009.1, 71 aa)
